Pathway: Aminobenzoate degradation - Raphidiopsis curvata
KEGG pathway rcs00627
Organism: Raphidiopsis curvata (Prokaryotes > Bacteria > Cyanobacteriota > Raphidiopsis)
The steps and any description are KEGG's general ones. This genome's genes are matched to them by orthology.
Class: Metabolism > Xenobiotics biodegradation and metabolism

## Reactions
Benzoyl phosphate => Benzoate. Benzoyl phosphate + H2O <=> Benzoate + Orthophosphate (R01421, EC 3.6.1.7). Catalysed by acylphosphatase: NIES932_08410.
4-Hydroxyphenylglyoxylate => 4-Hydroxybenzaldehyde. 4-Hydroxyphenylglyoxylate <=> 4-Hydroxybenzaldehyde + CO2 (R02672, EC 4.1.1.7). Catalysed by benzoylformate decarboxylase: NIES932_25050.
alpha-Oxo-benzeneacetic acid => Benzaldehyde. alpha-Oxo-benzeneacetic acid <=> Benzaldehyde + CO2 (R01764, EC 4.1.1.7). Catalysed by benzoylformate decarboxylase: NIES932_25050.
Phenol => 4-Hydroxybenzoate. 4-Hydroxybenzoate <=> Phenol + CO2 (R01238, EC 4.1.1.61). Catalysed by flavin prenyltransferase: NIES932_17520.
Benzonitrile => Benzamide. Benzonitrile + H2O <=> Benzamide (R05596, EC 4.2.1.84). Catalysed by nitrile hydratase subunit alpha: nthA (NIES932_12160); nitrile hydratase subunit beta: nthB (NIES932_12170).
Benzamide => Benzoate. Benzamide + H2O <=> Benzoate + Ammonia (R05590, EC 3.5.1.4). Catalysed by amidase: NIES932_27080.
